A KEGG organism pathway
Organism: Duffyella gerundensis (Prokaryotes > Bacteria > Enterobacteria > Duffyella)
Derived from the reference map by orthology, which does not show that the pathway is active here.

Reaction sequence 1
Step 1: Malonyl-[acyl-carrier protein] => Malonyl-[acp] methyl ester. S-Adenosyl-L-methionine + Malonyl-[acyl-carrier protein] <=> S-Adenosyl-L-homocysteine + Malonyl-[acp] methyl ester (R09543, EC 2.1.1.197). Catalysed by malonyl-CoA O-methyltransferase: bioC (EM595_1157).
Step 2: Malonyl-[acp] methyl ester => 3-Ketoglutaryl-[acp] methyl ester. Malonyl-[acp] methyl ester + Malonyl-[acyl-carrier protein] <=> 3-Ketoglutaryl-[acp] methyl ester + CO2 + Acyl-carrier protein (R10115, EC 2.3.1.179, 2.3.1.41). Catalysed by 3-oxoacyl-[acyl-carrier-protein] synthase I: fabF2 (EM595_1386), fabB (EM595_2545); 3-oxoacyl-[acyl-carrier-protein] synthase II: fabF3 (EM595_1389), fabF (EM595_1446).
Step 3: 3-Ketoglutaryl-[acp] methyl ester => 3-Hydroxyglutaryl-[acp] methyl ester. 3-Ketoglutaryl-[acp] methyl ester + NADPH + H+ <=> 3-Hydroxyglutaryl-[acp] methyl ester + NADP+ (R10116, EC 1.1.1.100). Catalysed by 3-oxoacyl-[acyl-carrier protein] reductase: fabG2 (EM595_1388), fabG (EM595_1444), EM595_p1058.
Step 4: 3-Hydroxyglutaryl-[acp] methyl ester => Enoylglutaryl-[acp] methyl ester. 3-Hydroxyglutaryl-[acp] methyl ester <=> Enoylglutaryl-[acp] methyl ester + H2O (R10117, EC 4.2.1.59). Catalysed by 3-hydroxyacyl-[acyl-carrier-protein] dehydratase: fabZ (EM595_0814).
Step 5: Enoylglutaryl-[acp] methyl ester => Glutaryl-[acp] methyl ester. Enoylglutaryl-[acp] methyl ester + NADPH + H+ <=> Glutaryl-[acp] methyl ester + NADP+ (R10118, EC 1.3.1.10). Catalysed by enoyl-[acyl-carrier protein] reductase I: fabI (EM595_1917).
Step 6: Glutaryl-[acp] methyl ester => 3-Ketopimeloyl-[acp] methyl ester. Glutaryl-[acp] methyl ester + Malonyl-[acyl-carrier protein] <=> 3-Ketopimeloyl-[acp] methyl ester + CO2 + Acyl-carrier protein (R10119, EC 2.3.1.179, 2.3.1.41). Catalysed by 3-oxoacyl-[acyl-carrier-protein] synthase I: fabF2, fabB; 3-oxoacyl-[acyl-carrier-protein] synthase II: fabF3, fabF.
Step 7: 3-Ketopimeloyl-[acp] methyl ester => 3-Hydroxypimeloyl-[acp] methyl ester. 3-Ketopimeloyl-[acp] methyl ester + NADPH + H+ <=> 3-Hydroxypimeloyl-[acp] methyl ester + NADP+ (R10120, EC 1.1.1.100). Catalysed by 3-oxoacyl-[acyl-carrier protein] reductase: fabG2, fabG, EM595_p1058.
Step 8: 3-Hydroxypimeloyl-[acp] methyl ester => Enoylpimeloyl-[acp] methyl ester. 3-Hydroxypimeloyl-[acp] methyl ester <=> Enoylpimeloyl-[acp] methyl ester + H2O (R10121, EC 4.2.1.59). Catalysed by 3-hydroxyacyl-[acyl-carrier-protein] dehydratase: fabZ.
Step 9: Enoylpimeloyl-[acp] methyl ester => Pimeloyl-[acyl-carrier protein] methyl ester. Enoylpimeloyl-[acp] methyl ester + NADPH + H+ <=> Pimeloyl-[acyl-carrier protein] methyl ester + NADP+ (R10122, EC 1.3.1.10). Catalysed by enoyl-[acyl-carrier protein] reductase I: fabI.
Step 10: Pimeloyl-[acyl-carrier protein] methyl ester => Pimeloyl-[acyl-carrier protein]. Pimeloyl-[acyl-carrier protein] methyl ester + H2O <=> Pimeloyl-[acyl-carrier protein] + Methanol (R09725, EC 3.1.1.85). Catalysed by pimeloyl-[acyl-carrier protein] methyl ester esterase: bioH (EM595_0307).

Reaction sequence 2
Step 1: Pimeloyl-[acyl-carrier protein] => 8-Amino-7-oxononanoate. Pimeloyl-[acyl-carrier protein] + L-Alanine <=> 8-Amino-7-oxononanoate + Acyl-carrier protein + CO2 (R10124, EC 2.3.1.47). Catalysed by 8-amino-7-oxononanoate synthase: bioF (EM595_1156).
Step 2: New starting compound: Pimeloyl-CoA => 8-Amino-7-oxononanoate. Pimeloyl-CoA + L-Alanine <=> 8-Amino-7-oxononanoate + CoA + CO2 (R03210, EC 2.3.1.47). Catalysed by 8-amino-7-oxononanoate synthase: bioF.
Step 3: 8-Amino-7-oxononanoate => 7,8-Diaminononanoate. S-Adenosyl-L-methionine + 8-Amino-7-oxononanoate <=> S-Adenosyl-4-methylthio-2-oxobutanoate + 7,8-Diaminononanoate (R03231, EC 2.6.1.62). Catalysed by adenosylmethionine---8-amino-7-oxononanoate aminotransferase: bioA (EM595_1154).
Step 4: 7,8-Diaminononanoate => Dethiobiotin. ATP + 7,8-Diaminononanoate + CO2 <=> ADP + Orthophosphate + Dethiobiotin (R03182, EC 6.3.3.3). Catalysed by dethiobiotin synthetase: bioD (EM595_1158), bioD2 (EM595_1747).
Step 5: Dethiobiotin => Biotin. Dethiobiotin + Sulfur donor + 2 S-Adenosyl-L-methionine + 2 e- + 2 H+ <=> Biotin + 2 L-Methionine + 2 5'-Deoxyadenosine (R01078, EC 2.8.1.6). Catalysed by biotin synthase: bioB (EM595_1155).

Further reactions
8-Amino-7-(carboxyamino)nonanoate => Dethiobiotin. 8-Amino-7-(carboxyamino)nonanoate + ATP <=> Dethiobiotin + ADP + Orthophosphate (R12934, EC 6.3.3.3). Catalysed by dethiobiotin synthetase: bioD, bioD2.
Biotin => Biotinyl-5'-AMP. ATP + Biotin <=> Diphosphate + Biotinyl-5'-AMP (R01074, EC 6.3.4.15). Catalysed by BirA family transcriptional regulator, biotin operon repressor / biotin---[acetyl-CoA-carboxylase] ligase: birA (EM595_3259).
Biotinyl-5'-AMP => Holo-[carboxylase]. Biotinyl-5'-AMP + Apo-[carboxylase] <=> AMP + Holo-[carboxylase] (R05145, EC 6.3.4.15). Catalysed by BirA family transcriptional regulator, biotin operon repressor / biotin---[acetyl-CoA-carboxylase] ligase: birA.
Biotin sulfoxide => Biotin. Biotin sulfoxide + NADPH + H+ <=> Biotin + NADP+ + H2O (R10127, EC 1.-.-.-). Catalysed by biotin/methionine sulfoxide reductase: EM595_2869.

Name of this pathway: Biotin metabolism - Duffyella gerundensis
KEGG pathway ege00780
Class: Metabolism > Metabolism of cofactors and vitamins

Modules complete in this genome
Biotin biosynthesis, pimeloyl-ACP/CoA => biotin (M00123)
Pimeloyl-ACP biosynthesis, BioC-BioH pathway, malonyl-ACP => pimeloyl-ACP (M00572)
